Organism: Brassica oleracea
Source: MapMan bin assignment (PLAZA 5.0)

Genes assigned to this bin (5):
BolC2t08311H, BolC3t16333H, BolC5t34962H, BolC1t05791H, BolC1t05795H

MapMan bin: Cytoskeleton organisation > actin and tubulin folding > CCT chaperonin folding complex > subunit theta (CCT8)
Identifier: 20.3.1.8
Parent bin: Cytoskeleton organisation > actin and tubulin folding > CCT chaperonin folding complex
